Organism: Eubacterium aggregans. Proteins placed by automatic annotation (unreviewed entries).

Member: D-alanine--D-alanine ligase (EC 6.3.2.4). Genes: ddl (SAMN04515656_10963, A0A1H4AW15)
  2 D-alanine + ATP = D-alanyl-D-alanine + ADP + phosphate + H(+) [RHEA:11224]
Member: UDP-N-acetylmuramate dehydrogenase (EC 1.3.1.98). Genes: murB (SAMN04515656_10436, A0A1H3YN94)
  UDP-N-acetyl-alpha-D-muramate + NADP(+) = UDP-N-acetyl-3-O-(1-carboxyvinyl)-alpha-D-glucosamine + NADPH + H(+) [RHEA:12248]
Member: glutamate racemase (EC 5.1.1.3). Genes: murI (SAMN04515656_108110, A0A1H4AKY1)
  L-glutamate = D-glutamate [RHEA:12813]
Member: UDP-N-acetylmuramoyl-L-alanine--D-glutamate ligase (EC 6.3.2.9). Genes: murD (SAMN04515656_10294, A0A1H3XJS9)
  UDP-N-acetyl-alpha-D-muramoyl-L-alanine + D-glutamate + ATP = UDP-N-acetyl-alpha-D-muramoyl-L-alanyl-D-glutamate + ADP + phosphate + H(+) [RHEA:16429]
Member: UDP-N-acetylglucosamine 1-carboxyvinyltransferase (EC 2.5.1.7). Genes: murA (SAMN04515656_101218, A0A1H3X577)
  phosphoenolpyruvate + UDP-N-acetyl-alpha-D-glucosamine = UDP-N-acetyl-3-O-(1-carboxyvinyl)-alpha-D-glucosamine + phosphate [RHEA:18681]
Member: UDP-N-acetylmuramate--L-alanine ligase (EC 6.3.2.8). Genes: murC (SAMN04515656_12132, A0A1H4D7I5)
  UDP-N-acetyl-alpha-D-muramate + L-alanine + ATP = UDP-N-acetyl-alpha-D-muramoyl-L-alanine + ADP + phosphate + H(+) [RHEA:23372]
Member: peptidoglycan glycosyltransferase (EC 2.4.99.28). Genes: SAMN04515656_10656 (A0A1H3ZP26), SAMN04515656_10782 (A0A1H4A5E1)
  [GlcNAc-(1->4)-Mur2Ac(oyl-L-Ala-gamma-D-Glu-L-Lys-D-Ala-D-Ala)](n)-di-trans,octa-cis-undecaprenyl diphosphate + beta-D-GlcNAc-(1->4)-Mur2Ac(oyl-L-Ala-gamma-D-Glu-L-Lys-D-Ala-D-Ala)-di-trans,octa-cis-undecaprenyl diphosphate = [GlcNAc-(1->4)-Mur2Ac(oyl-L-Ala-gamma-D-Glu-L-Lys-D-Ala-D-Ala)](n+1)-di-trans,octa-cis-undecaprenyl diphosphate + di-trans,octa-cis-undecaprenyl diphosphate + H(+) [RHEA:23708]
Member: UDP-N-acetylmuramoyl-tripeptide--D-alanyl-D-alanine ligase (EC 6.3.2.10). Genes: murF (SAMN04515656_10292, A0A1H3XL17)
  D-alanyl-D-alanine + UDP-N-acetyl-alpha-D-muramoyl-L-alanyl-gamma-D-glutamyl-meso-2,6-diaminopimelate + ATP = UDP-N-acetyl-alpha-D-muramoyl-L-alanyl-gamma-D-glutamyl-meso-2,6-diaminopimeloyl-D-alanyl-D-alanine + ADP + phosphate + H(+) [RHEA:28374]
Member: phospho-N-acetylmuramoyl-pentapeptide-transferase (EC 2.7.8.13). Genes: mraY (SAMN04515656_10293, A0A1H3XK06)
  UDP-N-acetyl-alpha-D-muramoyl-L-alanyl-gamma-D-glutamyl-meso-2,6-diaminopimeloyl-D-alanyl-D-alanine + di-trans,octa-cis-undecaprenyl phosphate = di-trans,octa-cis-undecaprenyl diphospho-N-acetyl-alpha-D-muramoyl-L-alanyl-D-glutamyl-meso-2,6-diaminopimeloyl-D-alanyl-D-alanine + UMP [RHEA:28386]
Member: undecaprenyldiphospho-muramoylpentapeptide beta-N-acetylglucosaminyltransferase (EC 2.4.1.227). Genes: murG (SAMN04515656_10296, A0A1H3XJU6)
  di-trans,octa-cis-undecaprenyl diphospho-N-acetyl-alpha-D-muramoyl-L-alanyl-D-glutamyl-meso-2,6-diaminopimeloyl-D-alanyl-D-alanine + UDP-N-acetyl-alpha-D-glucosamine = di-trans,octa-cis-undecaprenyl diphospho-[N-acetyl-alpha-D-glucosaminyl-(1->4)]-N-acetyl-alpha-D-muramoyl-L-alanyl-D-glutamyl-meso-2,6-diaminopimeloyl-D-alanyl-D-alanine + UDP + H(+) [RHEA:31227]
Member: lipid II isoglutaminyl synthase (glutamine-hydrolyzing) (EC 6.3.5.13). Genes: murT (SAMN04515656_1223, A0A1H4D9J7)
  beta-D-GlcNAc-(1->4)-Mur2Ac(oyl-L-Ala-gamma-D-Glu-L-Lys-D-Ala-D-Ala)-di-trans,octa-cis-undecaprenyl diphosphate + L-glutamine + ATP + H2O = beta-D-GlcNAc-(1->4)-Mur2Ac(oyl-L-Ala-D-isoglutaminyl-L-Lys-D-Ala-D-Ala)-di-trans,octa-cis-undecaprenyl diphosphate + L-glutamate + ADP + phosphate + H(+) [RHEA:57928]
  beta-D-GlcNAc-(1->4)-Mur2Ac(oyl-L-Ala-gamma-D-Glu-L-Lys-D-Ala-D-Ala)-di-trans,octa-cis-undecaprenyl diphosphate + ATP = beta-D-GlcNAc-(1->4)-Mur2Ac(oyl-L-Ala-gamma-D-O-P-Glu-L-Lys-D-Ala-D-Ala)-di-trans,octa-cis-undecaprenyl diphosphate + ADP [RHEA:59488]
  beta-D-GlcNAc-(1->4)-Mur2Ac(oyl-L-Ala-gamma-D-O-P-Glu-L-Lys-D-Ala-D-Ala)-di-trans,octa-cis-undecaprenyl diphosphate + NH4(+) = beta-D-GlcNAc-(1->4)-Mur2Ac(oyl-L-Ala-D-isoglutaminyl-L-Lys-D-Ala-D-Ala)-di-trans,octa-cis-undecaprenyl diphosphate + phosphate + H(+) [RHEA:57932]
Other members. Genes: SAMN04515656_10366 (A0A1H3Y4R5), SAMN04515656_11929 (A0A1H4D161), SAMN04515656_12432 (A0A1H4DI69)

Pathway: peptidoglycan biosynthesis (cell wall biogenesis) in Eubacterium aggregans.
